Carbohydrate metabolism > oxidative pentose phosphate pathway > non-oxidative phase > transaldolase
Erigeron canadensis, MapMan bin assignment (PLAZA 5.0)

Identifier: 3.9.2.4
Parent bin: Carbohydrate metabolism > oxidative pentose phosphate pathway > non-oxidative phase

Genes assigned to this bin (1):
- ECA246G0169
